Organism: Alistipes putredinis DSM 17216
Category: Metabolite Pathway / Metabolic
Propagated by homology from SMP0000834

Summary:
This pathway shows the biosynthesis of methionine, which is an energy-costly process. Lysine biosynthesis produces L-Aspartate-semialdehyde, which later on is catalyzed to L-homoserine by bifunctional aspartokinase (also named homoserine dehydrogenase) 1 and 2. Homoserine is then activated by O-succinylation to form O-succinyl-L-homoserine via homoserine O-succinyltransferase (metA). Combining with L-cysteine, O-succinyl-L-homoserine form L-cystathionine and succinic acid by cystathionine gamma-synthase (metB). Cleavage of L-cystathionine by cystathionine beta-lyase (metC) or Protein MalY(as ) generates two small molecules: homocysteine and 2-aminoprop-2-enoate. Methionine synthase(MetH) or 5-methyltetrahydropteroyltriglutamate--homocysteine methyltransferase(MetE) will catalyzehomocysteine to form the final product: methionine. In E.coli, MetH can only function with existence of cobalamin (Vitamin B12), which can be available in the guy; without cobalamin, MetE will not be repressed so that it will catalyze the methionine. Methionine can be transported out of cell (into periplasmic space) by leucine efflux transporter.

Genes in the diagram:
ALIPUT_00536, ALIPUT_02254, ALIPUT_01243, ALIPUT_00355, ALIPUT_02443, metH, ALIPUT_00529, lon

Compounds and other labels in the diagram:
2-aminoprop-2-enoate; Coenzyme A; Homocysteine; Hydrogen Ion; L-Aspartate-semialdehyde; L-Cystathionine; L-Cysteine; L-Homoserine; L-Methionine;  N5-methyl--tetrahydropteroyl tri-L-glutamate; NADP; NADPH; O-succinyl-L-homoserine; S-Methylmethionine; Succinic acid; Succinyl-CoA; Tetrahydropteroyltri-L-glutamate

Pathway: Methionine Biosynthesis (SMP0394358)